Pathway: Tryptophan metabolism - Limosilactobacillus portuensis
KEGG pathway lpor00380
Organism: Limosilactobacillus portuensis (Prokaryotes > Bacteria > Bacilli > Limosilactobacillus)
Genes are placed on KEGG's reference pathway by orthology. The organism may not use every step.
Class: Metabolism > Amino acid metabolism

[Reactions]
* (Indol-3-yl)acetamide => Indole-3-acetate. (Indol-3-yl)acetamide + H2O <=> Indole-3-acetate + Ammonia (R03096, EC 3.5.1.4). Catalysed by amidase: PRK60_03930.
* 2-Oxoadipate => Glutaryl-CoA. 2-Oxoadipate + CoA + NAD+ <=> Glutaryl-CoA + CO2 + NADH + H+ (R01933, EC 1.2.1.-). Catalysed by dihydrolipoyl dehydrogenase: lpdA (PRK60_05520).
* Acetoacetyl-CoA => Acetyl-CoA. 2 Acetyl-CoA <=> CoA + Acetoacetyl-CoA (R00238, EC 2.3.1.9). Catalysed by acetyl-CoA C-acetyltransferase: PRK60_09060.
